Organism: Nocardioides thalensis. Proteins placed by automatic annotation (unreviewed entries).

Sub-pathway: carbamoyl phosphate from L-arginine
Step 1 of 2: arginine deiminase (EC 3.5.3.6). Genes: arcA (HNR19_004085, A0A853C7W3)
  L-arginine + H2O = L-citrulline + NH4(+) [RHEA:19597]

Pathway: L-arginine degradation via ADI pathway (amino-acid degradation) in Nocardioides thalensis.
